Organism: Candidatus Tremblayella phenacoccinincola. Proteins placed by automatic annotation (unreviewed entries).

Sub-pathway: carbamoyl phosphate from bicarbonate
Step 1 of 1: carbamoyl-phosphate synthase (glutamine-hydrolyzing) (EC 6.3.5.5). Genes: carA (TPPER_00166, A0A2G0V6Z4)
  hydrogencarbonate + L-glutamine + 2 ATP + H2O = carbamoyl phosphate + L-glutamate + 2 ADP + phosphate + 2 H(+) [RHEA:18633]
  L-glutamine + H2O = L-glutamate + NH4(+) [RHEA:15889]

Sub-pathway: L-arginine from L-ornithine and carbamoyl phosphate
Step 2 of 3: argininosuccinate synthase (EC 6.3.4.5). Genes: argG (TPPER_00042, A0A2G0V797)
  L-citrulline + L-aspartate + ATP = 2-(N(omega)-L-arginino)succinate + AMP + diphosphate + H(+) [RHEA:10932]
Step 3 of 3: argininosuccinate lyase (EC 4.3.2.1). Genes: argH (A0A097A5P4), argH_B (TPPER_00162, A0A2G0V6Z7)
  2-(N(omega)-L-arginino)succinate = fumarate + L-arginine [RHEA:24020]

Not placed at a step:
Other members. Genes: argF (TPPER_00120, A0A2G0V738)

Pathway: L-arginine biosynthesis (amino-acid biosynthesis) in Candidatus Tremblayella phenacoccinincola.
